KBase model GCF_000317045.1: Cofactor and Prosthetic Group Biosynthesis
Organism: Geitlerinema sp. PCC 7407
6 reactions and 10 genes.
The model file names no subsystems; reactions are grouped by the subsystem or pathway that their identifiers have in BiGG, VMH, KEGG or MetaCyc, so a group may be only a fragment of its pathway.

1. Biotin synthase, EC 2.8.1.6
   S-Adenosyl-L-methionine + S + Dethiobiotin => L-Methionine + H+ + BIOT + 5'-Deoxyadenosine  (cytosol)
   Genes: GEI7407_RS18285

2. 2C-methyl-D-erythritol 2,4 cyclodiphosphate dehydratase
   NADH + H+ + 2-C-methyl-D-erythritol2-4-cyclodiphosphate => H2O + NAD + 1-Hydroxy-2-methyl-2-butenyl 4-diphosphate  (cytosol)
   Genes: GEI7407_RS00620

3. thiazole phosphate synthesis
   ATP + L-Tyrosine + L-Cysteine + 1-deoxy-D-xylulose5-phosphate => H2O + CO2 + PPi + AMP + L-Alanine + 2 H+ + 4-Methyl-5--2-phosphoethyl-thiazole + 4-Hydroxy-benzylalcohol  (cytosol)
   Genes: GEI7407_RS13150 and GEI7407_RS05325 and GEI7407_RS07660 and GEI7407_RS12405 and GEI7407_RS18030 and GEI7407_RS05540 and GEI7407_RS17090

4. Cobalt-precorrin-2 C(20)-methyltransferase, EC 2.1.1.151
   S-Adenosyl-L-methionine + 2 H+ + Cobalt-precorrin 2 <=> S-Adenosyl-homocysteine + Cobalt-precorrin 3  (cytosol)
   Genes: GEI7407_RS15100

5. 4-amino-2-methyl-5-phosphomethylpyrimidine synthetase
   H2O + NAD + AIR => NADH + 2 Formate + 4 H+ + 4-Amino-5-phosphomethyl-2-methylpyrimidine  (cytosol)

6. S-adenosylmethione:2-demethylmenaquinone methyltransferase
   S-Adenosyl-L-methionine + 2-Demethylmenaquinone 8 => S-Adenosyl-homocysteine + H+ + Menaquinone 8  (cytosol)

Genes: GEI7407_RS18285, GEI7407_RS00620, GEI7407_RS13150, GEI7407_RS05325, GEI7407_RS07660, GEI7407_RS12405, GEI7407_RS18030, GEI7407_RS05540, GEI7407_RS17090, GEI7407_RS15100